Organism: Marilutibacter alkalisoli. Proteins placed by automatic annotation (unreviewed entries).

Sub-pathway: D-glyceraldehyde 3-phosphate and glycerone phosphate from D-glucose
Step 2 of 4: glucose-6-phosphate isomerase (EC 5.3.1.9). Genes: pgi (FKV23_06465, A0A514BQV1)
  alpha-D-glucose 6-phosphate = beta-D-fructose 6-phosphate [RHEA:11816]
Step 3 of 4: diphosphate--fructose-6-phosphate 1-phosphotransferase (EC 2.7.1.90). Genes: pfp (FKV23_02660, A0A514BP10)
  beta-D-fructose 6-phosphate + diphosphate = beta-D-fructose 1,6-bisphosphate + phosphate + H(+) [RHEA:13613]
Step 4 of 4: fructose-bisphosphate aldolase (EC 4.1.2.13). Genes: FKV23_03205 (A0A514BPA3)
  beta-D-fructose 1,6-bisphosphate = D-glyceraldehyde 3-phosphate + dihydroxyacetone phosphate [RHEA:14729]

Sub-pathway: D-glyceraldehyde 3-phosphate from glycerone phosphate
Step 1 of 1: triose-phosphate isomerase (EC 5.3.1.1). Genes: tpiA (FKV23_06690, A0A514BR32)
  D-glyceraldehyde 3-phosphate = dihydroxyacetone phosphate [RHEA:18585]

Sub-pathway: pyruvate from D-glyceraldehyde 3-phosphate
Step 2 of 5: phosphoglycerate kinase (EC 2.7.2.3). Genes: pgk (FKV23_03175, A0A514BP94)
  (2R)-3-phosphoglycerate + ATP = (2R)-3-phospho-glyceroyl phosphate + ADP [RHEA:14801]
Step 3 of 5: phosphoglycerate mutase (2,3-diphosphoglycerate-dependent) (EC 5.4.2.11); phosphoglycerate mutase (2,3-diphosphoglycerate-independent) (EC 5.4.2.12). Genes: gpmI (FKV23_01065, A0A514BNA2)
  (2R)-2-phosphoglycerate = (2R)-3-phosphoglycerate [RHEA:15901]
Step 4 of 5: phosphopyruvate hydratase (EC 4.2.1.11). Genes: eno (FKV23_05470, A0A514BRG0)
  (2R)-2-phosphoglycerate = phosphoenolpyruvate + H2O [RHEA:10164]
Step 5 of 5: pyruvate kinase (EC 2.7.1.40). Genes: pyk (FKV23_03200, A0A514BPA4)
  pyruvate + ATP = phosphoenolpyruvate + ADP + H(+) [RHEA:18157]

Pathway: glycolysis (carbohydrate degradation) in Marilutibacter alkalisoli.
